LPS O-antigen biosynthesis in Shewanella fodinae

Class: Bacterial outer membrane biogenesis. Proteins placed by automatic annotation (unreviewed entries).

Member: dTDP-4-dehydrorhamnose reductase (EC 1.1.1.133). Genes: EDC91_1461 (A0A4R2F0K4)
  dTDP-beta-L-rhamnose + NADP(+) = dTDP-4-dehydro-beta-L-rhamnose + NADPH + H(+) [RHEA:21796]
Member: UDP-N-acetylglucosamine--undecaprenyl-phosphate N-acetylglucosaminephosphotransferase (EC 2.7.8.33). Genes: wecA (EDC91_1083, A0A4R2FF97)
  di-trans,octa-cis-undecaprenyl phosphate + UDP-N-acetyl-alpha-D-glucosamine = N-acetyl-alpha-D-glucosaminyl-di-trans,octa-cis-undecaprenyl diphosphate + UMP [RHEA:28090]
